# RNA biosynthesis > RNA polymerase II-dependent transcription > transcription co-activation > TFIId complex > component TAF11

Organism: Zea mays
Source: MapMan bin assignment (MapMan store resource 537)

Genes assigned to this bin (2):
- LOC100285251 (transcription initiation factor TFIID subunit 11)
- LOC100286233 (transcription initiation factor TFIID subunit 11)

Identifier: 15.3.4.2.7
Parent bin: RNA biosynthesis > RNA polymerase II-dependent transcription > transcription co-activation > TFIId complex
